23S rRNA modification in Caldinitratiruptor microaerophilus JCM 16183

Genome GCF_025999835.1 (Clostridia); 4 of 12 orthologous groups present.

- RlmK, 23S rRNA G2069 N7-methylase RlmK or C1962 C5-methylase RlmI (COG1092; EC 2.1.1.264): caldi_RS15855 (WP_264842717.1, 392 aa)
  guanosine(2069) in 23S rRNA + S-adenosyl-L-methionine = N(2)-methylguanosine(2069) in 23S rRNA + S-adenosyl-L-homocysteine + H(+)
- RlmN, 23S rRNA A2503 and tRNA A37 adenine C2-methylase RlmN (COG0820; EC 2.1.1.192): caldi_RS08545 (WP_264844662.1, 384 aa)
  (1) adenosine(2503) in 23S rRNA + 2 reduced [2Fe-2S]-[ferredoxin] + 2 S-adenosyl-L-methionine = 2-methyladenosine(2503) in 23S rRNA + 5'-deoxyadenosine + L-methionine + 2 oxidized [2Fe-2S]-[ferredoxin] + S-adenosyl-L-homocysteine. (2) adenosine(37) in tRNA + 2 reduced [2Fe-2S]-[ferredoxin] + 2 S-adenosyl-L-methionine = 2-methyladenosine(37) in tRNA + 5'-deoxyadenosine + L-methionine + 2 oxidized [2Fe-2S]-[ferredoxin] + S-adenosyl-L-homocysteine
- RluA, 23S rRNA- or tRNA-specific pseudouridine synthase RluA (COG0564; EC 5.4.99.28;EC 5.4.99.29): caldi_RS08890 (WP_264841424.1, 314 aa), caldi_RS10110 (WP_264841644.1, 301 aa)
  uridine(32) in tRNA = pseudouridine(32) in tRNA; uridine(746) in 23S rRNA = pseudouridine(746) in 23S rRNA
- MrnC, 23S rRNA maturation mini-RNase III (COG1939; EC 3.1.26.-): caldi_RS15930 (WP_264842731.1, 134 aa)
Not found in this genome: RlmE (COG0293), RlmF (COG3129), RlmH (COG1576), RlmJ (COG2961), RlmL (COG0116), RlmM (COG2933), RlhA (COG0826), YhaM (COG3481)
